Pathway: Carotenoid biosynthesis - Roseibium porphyridii
KEGG pathway rpop00906
Organism: Roseibium porphyridii (Prokaryotes > Bacteria > Alphaproteobacteria > Roseibium)
Derived from the reference map by orthology, which does not show that the pathway is active here.
Class: Metabolism > Metabolism of terpenoids and polyketides

Reactions
* Geranylgeranyl diphosphate => Prephytoene diphosphate. 2 Geranylgeranyl diphosphate <=> Diphosphate + Prephytoene diphosphate (R02065, EC 2.5.1.32). Catalysed by 15-cis-phytoene synthase: K1718_15710.
* Prephytoene diphosphate => 15-cis-Phytoene. Prephytoene diphosphate <=> Diphosphate + 15-cis-Phytoene (R04218, EC 2.5.1.32). Catalysed by 15-cis-phytoene synthase: K1718_15710.
* Prephytoene diphosphate => 15-cis-Phytoene. Prephytoene diphosphate <=> all-trans-Phytoene + Diphosphate (R07270, EC 2.5.1.32). Catalysed by 15-cis-phytoene synthase: K1718_15710.
